Archaeal ribosomal proteins in Methanosarcina mazei Go1

Genome GCF_000007065.1 (Euryarchaeota); 24 of 33 orthologous groups present.

- Rpl7Ae, Ribosomal protein L7Ae (RNA K-turn-binding protein) (COG1358): MM_RS12790 (WP_011034385.1, 120 aa)
- RPP1A, Ribosomal protein L12E/L44/L45/RPP1/RPP2 (COG2058): MM_RS05275 (WP_011032963.1, 104 aa)
- RPL15A, Ribosomal protein L15E (COG1632): MM_RS13545 (WP_015412676.1, 196 aa)
- RPL18A, Ribosomal protein L18E (COG1727): MM_RS09100 (WP_011033695.1, 126 aa)
- RPL19A, Ribosomal protein L19E (COG2147): MM_RS11090 (WP_048038487.1, 150 aa)
- RPL20A, Ribosomal protein L20A (L18A) (COG2157): MM_RS04235 (WP_011032758.1, 61 aa)
- RPL21A, Ribosomal protein L21E (COG2139): MM_RS13145 (WP_011034452.1, 97 aa)
- RPL24A, Ribosomal protein L24E (COG2075): MM_RS12780 (WP_011034383.1, 62 aa)
- RPL30E, Ribosomal protein L30E (COG1911): MM_RS11755 (WP_048037331.1, 96 aa)
- RPL31A, Ribosomal protein L31E (COG2097): MM_RS04225 (WP_048036285.1, 89 aa)
- Rpl32e, Ribosomal protein L32E (COG1717): MM_RS11085 (WP_011034072.1, 144 aa)
- RPL43A, Ribosomal protein L37AE/L43A (COG1997): MM_RS13590 (WP_011034538.1, 94 aa)
- RPL37A, Ribosomal protein L37E (COG2126): MM_RS01850 (WP_011032294.1, 56 aa)
- RPL39, Ribosomal protein L39E (COG2167): MM_RS04220 (WP_011032755.1, 51 aa)
- RPL40A, Ribosomal protein L40E (COG1552): MM_RS04910 (WP_011035257.1, 49 aa)
- RPL42A, Ribosomal protein L44E (COG1631): MM_RS09395 (WP_011033746.1, 92 aa)
- RPS3A, Ribosomal protein S3AE (COG1890): MM_RS01025 (WP_011032138.1, 204 aa)
- RPS4A, Ribosomal protein S4E (COG1471): MM_RS11060 (WP_011034067.1, 235 aa)
- RPS6A, Ribosomal protein S6E (S10) (COG2125): MM_RS12765 (WP_011034380.1, 136 aa)
- RPS8A, Ribosomal protein S8E (COG2007): MM_RS10575 (WP_011033971.1, 125 aa)
- RPS17A, Ribosomal protein S17E (COG1383): MM_RS06215 (WP_011033149.1, 64 aa)
- RPS19A, Ribosomal protein S19E (S16A) (COG2238): MM_RS04205 (WP_011032752.1, 149 aa)
- RPS24A, Ribosomal protein S24E (COG2004): MM_RS03135 (WP_011032550.1, 101 aa)
- RPS28A, Ribosomal protein S28E/S33 (COG2053): MM_RS12785 (WP_011034384.1, 73 aa)
Not found in this genome: RPL13 (COG4352), RPL14A (COG2163), RPL34A (COG2174), Rpl35A (COG2451), RPS25 (COG4901), RPS26B (COG4830), RPS27ae (COG1998), RPS27A (COG2051), RPS30 (COG4919)
